Phytoene biosynthesis in Baudoinia panamericana UAMH 10762

Class: Carotenoid biosynthesis. Proteins placed by automatic annotation (unreviewed entries).

Sub-pathway: all-trans-phytoene from geranylgeranyl diphosphate
Step 1 of 1: 15-cis-phytoene synthase (EC 2.5.1.32); lycopene beta-cyclase (EC 5.5.1.19). Genes: BAUCODRAFT_66702 (M2N1R4)
  2 (2E,6E,10E)-geranylgeranyl diphosphate = 15-cis-phytoene + 2 diphosphate [RHEA:34475]
  gamma-carotene = all-trans-beta-carotene [RHEA:32239]
  all-trans-lycopene = gamma-carotene [RHEA:32219]
